Menaquinone biosynthesis in Abyssibacter profundi

Class: Quinol/quinone metabolism. Proteins placed by automatic annotation (unreviewed entries).

Sub-pathway: menaquinol from 1,4-dihydroxy-2-naphthoate
Step 2 of 2: demethylmenaquinone methyltransferase (EC 2.1.1.163); 2-methoxy-6-polyprenyl-1,4-benzoquinol methylase (EC 2.1.1.201). Genes: ubiE (DEH80_09335, A0A363UKQ1)
  a 2-demethylmenaquinol + S-adenosyl-L-methionine = a menaquinol + S-adenosyl-L-homocysteine + H(+) [RHEA:42640]
  a 2-methoxy-6-(all-trans-polyprenyl)benzene-1,4-diol + S-adenosyl-L-methionine = a 5-methoxy-2-methyl-3-(all-trans-polyprenyl)benzene-1,4-diol + S-adenosyl-L-homocysteine + H(+) [RHEA:28286]
